Predicted complex NUR1-SRC1
Organism: Saccharomyces cerevisiae S288C
Complex Portal accession: CPX-27252

Components:
SRC1 (Inner nuclear membrane protein SRC1, UniProt Q03707)
NUR1 (Nuclear rim protein 1, UniProt Q12066)

Evidence: machine learning method evidence used in automatic assertion (ECO:0008004)